# alpha-Linolenic acid metabolism - Flagellimonas sp. CMM7
KEGG pathway flb00592
Organism: Flagellimonas sp. CMM7 (Prokaryotes > Bacteria > Bacteroidota > Flagellimonas)
Projected from a reference pathway through KEGG orthologs, so not all of it need apply to this organism.
Class: Metabolism > Lipid metabolism

## Reactions
  OPC8-CoA => trans-2-Enoyl-OPC8-CoA. OPC8-CoA + FAD <=> trans-2-Enoyl-OPC8-CoA + FADH2 (R07888, EC 1.3.3.6). Catalysed by acyl-CoA oxidase: LV704_04970.
  3-Oxo-OPC8-CoA => OPC6-CoA. OPC6-CoA + Acetyl-CoA <=> CoA + 3-Oxo-OPC8-CoA (R07891, EC 2.3.1.16). Catalysed by acetyl-CoA acyltransferase: LV704_15810.
  OPC6-CoA => trans-2-Enoyl-OPC6-CoA. OPC6-CoA + FAD <=> trans-2-Enoyl-OPC6-CoA + FADH2 (R07892, EC 1.3.3.6). Catalysed by acyl-CoA oxidase: LV704_04970.
  3-Oxo-OPC6-CoA => OPC4-CoA. OPC4-CoA + Acetyl-CoA <=> CoA + 3-Oxo-OPC6-CoA (R07895, EC 2.3.1.16). Catalysed by acetyl-CoA acyltransferase: LV704_15810.
  OPC4-CoA => trans-2-Enoyl-OPC4-CoA. OPC4-CoA + FAD <=> trans-2-Enoyl-OPC4-CoA + FADH2 (R07896, EC 1.3.3.6). Catalysed by acyl-CoA oxidase: LV704_04970.
  3-Oxo-OPC4-CoA => (+)-7-Isojasmonic acid CoA. (+)-7-Isojasmonic acid CoA + Acetyl-CoA <=> CoA + 3-Oxo-OPC4-CoA (R07899, EC 2.3.1.16). Catalysed by acetyl-CoA acyltransferase: LV704_15810.
